CXCR2
Organism: Macaca mulatta
Protein name: C-X-C chemokine receptor type 2 (Fragment)

Ligands in cell-cell communication lists:
CXCL1: listed by ConnectomeDB2025; inferred from the human pair; PMID 10188995, 1379593, 8137938, 8550564, 8702798, 8940121, 23904157
CXCL3: listed by ConnectomeDB2025; inferred from the human pair; PMID 23904157, 8702798, 9260277
CXCL5: listed by ConnectomeDB2025; inferred from the human pair; PMID 8702798
CXCL6: listed by ConnectomeDB2025; inferred from the human pair; PMID 10593335, 9692902
CXCL8 (Interleukin-8): listed by ConnectomeDB2025; inferred from the human pair; PMID 10188995, 11511101, 1379593, 15282370, 8137938, 8626516, 8702798, 8940121
MIF (Macrophage migration inhibitory factor): listed by ConnectomeDB2025; inferred from the human pair; PMID 17435771
PPBP: listed by ConnectomeDB2025; inferred from the human pair; PMID 8137938, 8195702